Protoheme biosynthesis in Acinetobacter puyangensis

Class: Porphyrin-containing compound metabolism. Proteins placed by automatic annotation (unreviewed entries).

Sub-pathway: protoheme from protoporphyrin-IX
Step 1 of 1: protoporphyrin ferrochelatase (EC 4.98.1.1); coproporphyrin ferrochelatase (EC 4.99.1.9). Genes: hemH (SAMN05421731_10860, A0A240ECX4)
  heme b + 2 H(+) = protoporphyrin IX + Fe(2+) [RHEA:22584]
  Fe-coproporphyrin III + 2 H(+) = coproporphyrin III + Fe(2+) [RHEA:49572]
